A KEGG organism pathway
Organism: Megasphaera massiliensis (Prokaryotes > Bacteria > other Bacillota > Megasphaera)
The steps and any description are KEGG's general ones. This genome's genes are matched to them by orthology.

[Reactions]
* Indole-3-acetaldehyde => Indole-3-acetate. Indole-3-acetaldehyde + NAD+ + H2O <=> Indole-3-acetate + NADH + H+ (R02678, EC 1.2.1.3). Catalysed by aldehyde dehydrogenase (NAD+): LCQ47_03465, LCQ47_11595.
* 3-Indoleacetonitrile => Indole-3-acetate. 3-Indoleacetonitrile + 2 H2O <=> Indole-3-acetate + Ammonia (R03093, EC 3.5.5.1). Catalysed by nitrilase: LCQ47_01310.
* Acetoacetyl-CoA => Acetyl-CoA. 2 Acetyl-CoA <=> CoA + Acetoacetyl-CoA (R00238, EC 2.3.1.9). Catalysed by acetyl-CoA C-acetyltransferase: LCQ47_04540, LCQ47_04545.
* 5-Hydroxyindoleacetaldehyde => 5-Hydroxyindoleacetate. 5-Hydroxyindoleacetaldehyde + NAD+ + H2O <=> 5-Hydroxyindoleacetate + H+ + NADH (R04903, EC 1.2.1.3). Catalysed by aldehyde dehydrogenase (NAD+): LCQ47_03465, LCQ47_11595.

The pathway described above: Tryptophan metabolism - Megasphaera massiliensis
KEGG pathway mmax00380
Class: Metabolism > Amino acid metabolism
